One subsystem of EMBL GEMs Rhodoferax antarcticus DSM 24876, a genome-scale metabolic model of Rhodoferax antarcticus DSM 24876: 22 reactions and 25 genes.
The model file names no subsystems; reactions are grouped by the subsystem or pathway that their identifiers have in BiGG, VMH, KEGG or MetaCyc, so a group may be only a fragment of its pathway.

reaction | equation | compartment | EC | gene rule | PMID
3-deoxy-D-arabino-heptulosonate 7-phosphate synthetase | D-Erythrose 4-phosphate + H2O + Phosphoenolpyruvate → 2-Dehydro-3-deoxy-D-arabino-heptonate 7-phosphate + Phosphate | cytosol | 2.5.1.54 | WP_075586099.1 or WP_075586341.1 | -
3-dehydroquinate synthase | 2-Dehydro-3-deoxy-D-arabino-heptonate 7-phosphate → 3-Dehydroquinate + Phosphate | cytosol | 4.2.3.4 | WP_075584878.1 | -
3-dehydroquinate dehydratase, irreversible | 3-Dehydroquinate → 3-Dehydroshikimate + H2O | cytosol | 4.2.1.10 | WP_075585719.1 | -
Shikimate dehydrogenase | 3-Dehydroshikimate + H+ + Nicotinamide adenine dinucleotide phosphate - reduced ⇌ Nicotinamide adenine dinucleotide phosphate + Shikimate | cytosol | 1.1.1.282 | WP_075585059.1 | -
Shikimate kinase | ATP + Shikimate → ADP + H+ + Shikimate 5-phosphate | cytosol | 2.7.1.71 | WP_075584879.1 | -
3-phosphoshikimate 1-carboxyvinyltransferase | Phosphoenolpyruvate + Shikimate 5-phosphate ⇌ 5-O-(1-Carboxyvinyl)-3-phosphoshikimate + Phosphate | cytosol | 2.5.1.19 | WP_075586573.1 or WP_075586574.1 | -
Chorismate synthase | 5-O-(1-Carboxyvinyl)-3-phosphoshikimate → Chorismate + Phosphate | cytosol | 4.2.3.5 | WP_075587759.1 | -
Anthranilate synthase | Chorismate + L-Glutamine → Anthranilate + L-Glutamate + H+ + Pyruvate | cytosol | 4.1.3.27 | WP_075586778.1 or (WP_075586137.1 and WP_083633847.1) | -
Anthranilate phosphoribosyltransferase | Anthranilate + 5-Phospho-alpha-D-ribose 1-diphosphate → Diphosphate + N-(5-Phospho-D-ribosyl)anthranilate | cytosol | 2.4.2.18 | WP_075586135.1 | -
Phosphoribosylanthranilate isomerase (irreversible) | N-(5-Phospho-D-ribosyl)anthranilate → 1-(2-Carboxyphenylamino)-1-deoxy-D-ribulose 5-phosphate | cytosol | 5.3.1.24 | WP_075586498.1 | -
Indole-3-glycerol-phosphate synthase | 1-(2-Carboxyphenylamino)-1-deoxy-D-ribulose 5-phosphate + H+ → C'-(3-Indolyl)-glycerol 3-phosphate + CO2 + H2O | cytosol | 4.1.1.48 | WP_075586134.1 | -
Tryptophan synthase (indoleglycerol phosphate) | C'-(3-Indolyl)-glycerol 3-phosphate + L-Serine → Glyceraldehyde 3-phosphate + H2O + L-Tryptophan | cytosol | 4.2.1.20 | (WP_075586496.1 and WP_075586497.1) or (WP_075586496.1 and WP_075587427.1) | -
Tryptophanase (L-tryptophan) | H2O + L-Tryptophan ⇌ Indole + Ammonium + Pyruvate | cytosol | 4.1.99.1 | WP_075586853.1 | -
Tryptophan synthase (indole) | Indole + L-Serine → H2O + L-Tryptophan | cytosol | 4.2.1.20 | WP_075586497.1 or WP_075587427.1 | -
Tryptophan synthase (indoleglycerol phosphate) | C'-(3-Indolyl)-glycerol 3-phosphate → Glyceraldehyde 3-phosphate + Indole | cytosol | 4.2.1.20 | WP_075586496.1 | -
Phenylalanine transaminase | 2-Oxoglutarate + L-Phenylalanine ⇌ L-Glutamate + Phenylpyruvate | cytosol | 2.6.1.9 | WP_075585047.1 or WP_075586088.1 or WP_075586756.1 or WP_075587090.1 or WP_075587492.1 | -
Tyrosine transaminase | 2-Oxoglutarate + L-Tyrosine ⇌ 3-(4-Hydroxyphenyl)pyruvate + L-Glutamate | cytosol | 2.6.1.1, 2.6.1.5, 2.6.1.57 | WP_075586756.1 or WP_075587090.1 or WP_075587492.1 | -
Indolepyruvate ferredoxin oxidoreductase (hydroxyphenylpyvurate) | 3-(4-Hydroxyphenyl)pyruvate + Coenzyme A + Ferredoxin (oxidized form 4:2) ⇌ CO2 + H+ + 4 Hydroxyphenylacetyl CoA C29H42N7O18P3S + Ferredoxin (reduced form 4:2) | cytosol | - | - | -
Indolepyruvate ferredoxin oxidoreductase (phenylpyvurate) | Coenzyme A + Phenylpyruvate + Ferredoxin (oxidized form 4:2) ⇌ CO2 + H+ + Phenylacetyl-CoA + Ferredoxin (reduced form 4:2) | cytosol | - | - | -
Chorismate mutase | Chorismate → Prephenate | cytosol | 5.4.99.5 | WP_075586575.1 | -
Prephenate dehydrogenase | Nicotinamide adenine dinucleotide + Prephenate → 3-(4-Hydroxyphenyl)pyruvate + CO2 + Nicotinamide adenine dinucleotide - reduced | cytosol | 1.3.1.12 | WP_075586574.1 | -
Prephenate dehydratase | H+ + Prephenate → CO2 + H2O + Phenylpyruvate | cytosol | 4.2.1.91 | WP_075586575.1 | -

Subsystem: Tyrosine, Tryptophan, and Phenylalanine Metabolism